MapMan bin: Protein homeostasis > autophagy > phagophore expansion
Species: Sorghum bicolor
Database: MapMan bin assignment (PLAZA 5.0)
Identifier: 19.3.3
Parent bin: Protein homeostasis > autophagy
Child terms with annotated genes: Protein homeostasis > autophagy > phagophore expansion > ATG8-binding cargo receptor activities (8); Protein homeostasis > autophagy > phagophore expansion > ATG8/12-activating E1 protein (ATG7) (1); Protein homeostasis > autophagy > phagophore expansion > ATG12-ATG5-ATG16 conjugation system (4); Protein homeostasis > autophagy > phagophore expansion > ATG8-phosphatidylethanolamine conjugation system (7); Protein homeostasis > autophagy > phagophore expansion > membrane shuttling (11)

Protein homeostasis > autophagy > phagophore expansion > ATG8-binding cargo receptor activities (8):
LOC8059697 LOC110436920 LOC8070589 LOC8059029 LOC8059023 LOC8070305 LOC8057933 LOC8073586

Protein homeostasis > autophagy > phagophore expansion > ATG8/12-activating E1 protein (ATG7) (1):
- LOC8084825 (ubiquitin-like modifier-activating enzyme atg7)

Protein homeostasis > autophagy > phagophore expansion > ATG12-ATG5-ATG16 conjugation system (4):
- LOC8075878 (ubiquitin-like-conjugating enzyme ATG10)
- LOC8085947 (autophagy-related protein 16)
- LOC8068230 (autophagy protein 5)
- LOC8081934 (ubiquitin-like protein ATG12)

Protein homeostasis > autophagy > phagophore expansion > ATG8-phosphatidylethanolamine conjugation system (7):
LOC110431628 LOC110436280 LOC110436610 LOC8071141 LOC8080739 LOC8081835 LOC8155735

Protein homeostasis > autophagy > phagophore expansion > membrane shuttling (11):
LOC8054341 LOC8056558 LOC8063624 LOC8065150 LOC8065783 LOC8076936 LOC8078525 LOC8080938 LOC8081119 LOC8082375 LOC8082730
